# nmba
Organism: Danio rerio

Receptors in cell-cell communication lists:
nmbr: listed by CellChatDB, ConnectomeDB2025; GPR signalling; secreted signaling; KEGG: mmu04080; inferred from the human pair; PMID 10454496, 7838118, 8253343, 8392057
grpr: listed by ConnectomeDB2025; inferred from the human pair; PMID 1720612